# Leisingera aquaemixtae ECSMC170901

Carbohydrate-active enzymes of this genome, by CAZy family (locus or protein name [GenBank protein]).
Taxonomy ID: 1396826
Lineage: cellular organisms; Bacteria; Pseudomonadati; Pseudomonadota; Alphaproteobacteria; Rhodobacterales; Roseobacteraceae; Leisingera
Glycoside Hydrolases (GH) in 16 proteins; GlycosylTransferases (GT) in 40 proteins; Carbohydrate Esterases (CE) in 2 proteins; Carbohydrate-Binding Modules (CBM) in 4 proteins

GH3
  PNH50_10355 (NagZ) [XMF99720.1]
GH23
  PNH50_09655 [XMF99594.1]
  PNH50_13110 [XMG00241.1]
  PNH50_02085 [XMG01646.1]
  PNH50_07775 [XMG02750.1]
GH25
  PNH50_03005 [XMG01823.1]
GH102
  PNH50_17575 [XMG01083.1]
GH103
  PNH50_07710 [XMG02738.1]
  PNH50_10560 [XMF99759.1]
  PNH50_00705 [XMG01382.1]
  PNH50_18270 [XMG01216.1]
GH108
  PNH50_08265 [XMG02846.1]
GH186
  PNH50_06970 [XMG02593.1]
GHnc
  PNH50_07945 [XMG02784.1]
  PNH50_14600 [XMG00520.1]
  PNH50_16740 [XMG00923.1]
GT1
  PNH50_02320 [XMG01692.1]
  PNH50_02340 [XMG01696.1]
GT2
  PNH50_02210 [XMG01670.1]
  PNH50_13505 [XMG00318.1]
  PNH50_13530 [XMG00322.1]
  PNH50_12840 [XMG00188.1]
  PNH50_06965 (MdoH) [XMG02592.1]
  PNH50_13485 [XMG00314.1]
  PNH50_05270 [XMG02265.1]
GT4
  PNH50_11330 [XMF99902.1]
  PNH50_00075 [XMG01273.1]
  PNH50_16965 (fragment) [XMG00966.1]
  PNH50_02335 [XMG01695.1]
  PNH50_02330 [XMG01694.1]
  PNH50_16985 [XMG00970.1]
  PNH50_13535 [XMG00323.1]
GT14
  PNH50_17970 [XMG01159.1]
  PNH50_01815 [XMG01592.1]
GT19
  PNH50_09550 (LpxB) [XMF99573.1]
GT25
  PNH50_03485 [XMG01917.1]
GT26
  PNH50_13490 [XMG00315.1]
GT28
  PNH50_11625 [XMF99960.1]
GT30
  PNH50_11325 [XMF99901.1]
  PNH50_16885 [XMG00950.1]
GT32
  PNH50_12735 [XMG00168.1]
  PNH50_04775 [XMG02166.1]
GT41
  PNH50_01010 [XMG01440.1]
  PNH50_08135 [XMG02820.1]
GT51
  PNH50_17385 (MtgA) [XMG01046.1]
  PNH50_16460 (PbpC) [XMG00869.1]
  PNH50_01880 [XMG01605.1]
  PNH50_10615 [XMF99769.1]
GT107+GT107
  PNH50_12160 [XMG00059.1]
GT119
  PNH50_14625 (RodA) [XMG00525.1]
  PNH50_11630 (FtsW) [XMF99961.1]
GTnc
  PNH50_17960 [XMG01158.1]
  PNH50_00760 [XMG01392.1]
  PNH50_12740 [XMG00169.1]
  PNH50_10910 [XMF99820.1]
  PNH50_17965 [XMG03131.1]
CE4
  PNH50_20040 (PuuE) [XMG03381.1]
CE11
  PNH50_11580 (LpxC) [XMF99952.1]
CBM50
  PNH50_13365 [XMG00291.1]
  PNH50_07500 [XMG02698.1]
  PNH50_11020 [XMF99841.1]
  PNH50_13370 [XMG00292.1]